External stimuli response > light > UV-A/blue light > PLP-mediated photoperception > photoreceptor (PLP)
Physcomitrium patens, MapMan bin assignment (MapMan store resource 542)

Identifier: 26.1.2.4.1
Parent bin: External stimuli response > light > UV-A/blue light > PLP-mediated photoperception

Genes assigned to this bin (2):
- pp3c9_5440v3.1
- pp3c15_8610v3.1
